Integrated stress response (ISR) signaling pathway - Ehrlichia sp. JZT12
KEGG pathway ehj04156
Organism: Ehrlichia sp. JZT12 (Prokaryotes > Bacteria > Alphaproteobacteria > Ehrlichia)
The steps and any description are KEGG's general ones. This genome's genes are matched to them by orthology.
Class: Cellular Processes > Cell growth and death

Genes:
- htpG (K6025_02015): (GenBank) molecular chaperone HtpG [K04079]
- K6025_01815: tRNA-Met [K14230]
- K6025_02950: tRNA-Met [K14230]
- K6025_02990: tRNA-Met [K14230]
- dnaK (K6025_04020): (GenBank) molecular chaperone DnaK [K04043]
- groL (K6025_04500): (GenBank) chaperonin GroEL [K04077; EC 5.6.1.7]
